A KEGG organism pathway
Organism: Salvia miltiorrhiza (redroot sage) (Eukaryotes > Plants > Eudicots > Mint family)
Projected from a reference pathway through KEGG orthologs, so not all of it need apply to this organism.

Interactions and regulation (reference wiring, genes placed by orthology)
  Key: -> activation, -| inhibition, => induced expression, =| repressed expression, --- binding, -+- dissociation, ..> indirect effect, -/- lost interaction, ... state change.
  131023737 [RAB5A]/131005754 [RAB5A] --- 130985568 [PIK3C3]
  130994852 [RAB7A] group (130994852 [RAB7A], 131000946 [RAB7A], 130988341 [RAB7A], 131005430 [RAB7A], 131021701 [RAB7A]) --- the complex of 130992612 [TUBA] group (130992612 [TUBA], 130999575 [TUBA], 130988770 [TUBA], 130988772 [TUBA], 130988773 [TUBA], 131004866 [TUBA]) + 130985106 [TUBB] group (130985106 [TUBB], 130993480 [TUBB], 130994711 [TUBB], 131011089 [TUBB], 131013400 [TUBB], 131015712 [TUBB], 130986649 [TUBB], 131003486 [TUBB], 130990227 [TUBB], 130991993 [TUBB])
  130992612 [TUBA] group --- 130985106 [TUBB] group

Genes
  130994620: syntaxin-81-like [K08492]
  131005956: syntaxin-81-like [K08492]
  131005957: syntaxin-81-like [K08492]
  131013099: 25.3 kDa vesicle transport protein SEC22-1-like [K08517]
  130990647: 25.3 kDa vesicle transport protein SEC22-1 [K08517]
  131023737: LOW QUALITY PROTEIN: ras-related protein RHN1-like [K07887, K07889]
  131005754: ras-related protein RABF1 isoform X1 [K07887, K07889]
  130985568: phosphatidylinositol 3-kinase, root isoform [K00914; EC 2.7.1.137]
  131013065: V-type proton ATPase catalytic subunit A [K02145; EC 7.1.2.2]
  130989559: V-type proton ATPase catalytic subunit A-like [K02145; EC 7.1.2.2]
  130989274: V-type proton ATPase subunit B 2 isoform X1 [K02147]
  131020898: V-type proton ATPase subunit B2-like isoform X1 [K02147]
  130987898: V-type proton ATPase subunit C-like [K02148]
  131020206: V-type proton ATPase subunit C-like [K02148]
  130985733: V-type proton ATPase subunit D-like [K02149]
  131022724: V-type proton ATPase subunit D-like [K02149]
  131000231: V-type proton ATPase subunit E-like isoform X1 [K02150]
  131016410: V-type proton ATPase subunit E-like [K02150]
  131003732: V-type proton ATPase subunit E2-like [K02150]
  131021918: V-type proton ATPase subunit E-like [K02150]
  131001787: V-type proton ATPase subunit F isoform X1 [K02151]
  131010209: V-type proton ATPase subunit G-like [K02152]
  131014768: V-type proton ATPase subunit G 1-like [K02152]
  131006245: V-type proton ATPase subunit G 1 [K02152]
  130986235: V-type proton ATPase subunit e1 [K02153]
  131000014: V-type proton ATPase subunit a1-like isoform X1 [K02154]
  131000703: V-type proton ATPase subunit a1-like [K02154]
  131005473: V-type proton ATPase subunit a3 [K02154]
  131016883: V-type proton ATPase subunit H-like [K02144]
  131001868: V-type proton ATPase subunit H-like [K02144]
  131010376: V-type proton ATPase 16 kDa proteolipid subunit [K02155]
  130996668: V-type proton ATPase 16 kDa proteolipid subunit-like [K02155]
  131012820: V-type proton ATPase 16 kDa proteolipid subunit-like [K02155]
  130986623: V-type proton ATPase 16 kDa proteolipid subunit [K02155]
  131001006: V-type proton ATPase 16 kDa proteolipid subunit [K02155]
  131005520: V-type proton ATPase 16 kDa proteolipid subunit [K02155]
  130992351: V-type proton ATPase subunit c''2-like [K03661]
  130992209: V-type proton ATPase subunit c''2 [K03661]
  130994852: ras-related protein Rab7 [K07897; EC 3.6.5.2]
  131000946: ras-related protein Rab7 [K07897; EC 3.6.5.2]
  130988341: ras-related protein Rab7 [K07897; EC 3.6.5.2]
  131005430: ras-related protein Rab7-like [K07897; EC 3.6.5.2]
  131021701: ras-related protein Rab7-like isoform X1 [K07897; EC 3.6.5.2]
  130992612: tubulin alpha-5 chain [K07374]
  130999575: tubulin alpha-5 chain-like [K07374]
  130988770: tubulin alpha chain-like [K07374]
  130988772: tubulin alpha chain-like [K07374]
  130988773: tubulin alpha-5 chain-like [K07374]
  131004866: tubulin alpha chain [K07374]
  130985106: tubulin beta chain [K07375]
  130993480: tubulin beta-1 chain [K07375]
  130994711: tubulin beta-9 chain [K07375]
  131011089: tubulin beta-1 chain [K07375]
  131013400: tubulin beta-1 chain [K07375]
  131015712: tubulin beta-1 chain-like [K07375]
  130986649: tubulin beta chain-like [K07375]
  131003486: tubulin beta-1 chain [K07375]
  130990227: tubulin beta-5 chain-like [K07375]
  130991993: tubulin beta-2 chain [K07375]
  131009890: 1-phosphatidylinositol-3-phosphate 5-kinase FAB1B-like [K00921; EC 2.7.1.150]
  131010106: putative 1-phosphatidylinositol-3-phosphate 5-kinase FAB1D isoform X1 [K00921; EC 2.7.1.150]
  131013082: 1-phosphatidylinositol-3-phosphate 5-kinase FAB1B-like isoform X1 [K00921; EC 2.7.1.150]
  131014823: putative 1-phosphatidylinositol-3-phosphate 5-kinase FAB1D [K00921; EC 2.7.1.150]
  130986484: putative 1-phosphatidylinositol-3-phosphate 5-kinase FAB1C [K00921; EC 2.7.1.150]
  130988166: LOW QUALITY PROTEIN: 1-phosphatidylinositol-3-phosphate 5-kinase FAB1B-like [K00921; EC 2.7.1.150]
  130990381: 1-phosphatidylinositol-3-phosphate 5-kinase FAB1B-like isoform X1 [K00921; EC 2.7.1.150]
  131013000: uncharacterized protein LOC131013000 [K10956]
  130985262: uncharacterized protein LOC130985262 [K10956]
  130986888: uncharacterized protein LOC130986888 [K10956]
  131000671: protein transport protein Sec61 subunit beta [K09481]
  131020620: protein transport protein Sec61 subunit beta-like [K09481]
  131021997: protein transport protein Sec61 subunit beta-like [K09481]
  130997607: protein transport protein Sec61 subunit gamma-1-like [K07342]
  131014811: protein transport protein Sec61 subunit gamma-1-like [K07342]
  130987831: protein transport protein Sec61 subunit gamma-1-like [K07342]
  131020178: protein transport protein Sec61 subunit gamma-1 [K07342]
  131004697: protein transport protein Sec61 subunit gamma-1-like [K07342]
  131008957: calreticulin-like [K08057]
  130999869: calreticulin-3 [K08057]
  130988000: calnexin homolog 1-like [K08054]
  131023820: rac-like GTP-binding protein RHO1 [K04392]
  131011110: rac-like GTP-binding protein 5 [K04392]
  131013475: rac-like GTP-binding protein RAC13 [K04392]
  130985441: rac-like GTP-binding protein RAC13 [K04392]
  130985664: rac-like GTP-binding protein ARAC7 [K04392]
  131001056: rac-like GTP-binding protein 5 [K04392]
  131016777: rac-like GTP-binding protein 5 [K04392]
  131017235: LOW QUALITY PROTEIN: rac-like GTP-binding protein ARAC7 [K04392]
  131017595: rac-like GTP-binding protein ARAC7 [K04392]
  131001683: rac-like GTP-binding protein RHO1 [K04392]
  131019959: rac-like GTP-binding protein ARAC7 isoform X1 [K04392]
  131020104: rac-like GTP-binding protein RHO1 [K04392]
  131003285: rac-like GTP-binding protein ARAC7 [K04392]
  130989311: rac-like GTP-binding protein ARAC3 [K04392]
  130992173: rac-like GTP-binding protein ARAC8 [K04392]

Compounds on the reference map, across all species
1-Phosphatidyl-1D-myo-inositol 3-phosphate

This pathway is Phagosome - Salvia miltiorrhiza (redroot sage).
KEGG pathway smil04145
Class: Cellular Processes > Transport and catabolism

Phagocytosis is the process of taking in relatively large particles by a cell, and is a central mechanism in the tissue remodeling, inflammation, and defense against infectious agents. A phagosome is formed when the specific receptors on the phagocyte surface recognize ligands on the particle surface. After formation, nascent phagosomes progressively acquire digestive characteristics. This maturation of phagosomes involves regulated interaction with the other membrane organelles, including recycling endosomes, late endosomes and lysosomes. The fusion of phagosomes and lysosomes releases toxic products that kill most bacteria and degrade them into fragments. However, some bacteria have strategies to escape the bactericidal mechanisms associated with phagocytosis and survive within host phagocytes.

Related pathways
  Endocytosis
